Heme biosynthesis in Cryptobacterium curtum DSM 15641

Genome GCF_000023845.1 (Actinomycetota); 10 of 14 orthologous groups present.

- GlnS, Glutamyl-tRNA synthetase (COG0008; EC 6.1.1.17): CCUR_RS03625 (WP_012803125.1, 318 aa), CCUR_RS04190 (WP_012803235.1, 498 aa)
- HemA, Glutamyl-tRNA reductase (COG0373; EC 1.2.1.70): CCUR_RS06155 (WP_015778785.1, 465 aa)
- HemL, Glutamate-1-semialdehyde aminotransferase (COG0001; EC 5.4.3.8): CCUR_RS06120 (WP_015778778.1, 428 aa)
- HemB, Delta-aminolevulinic acid dehydratase (porphobilinogen synthase) (COG0113; EC 4.2.1.24): CCUR_RS06135 (WP_015778781.1, 328 aa)
- HemC, Porphobilinogen deaminase (COG0181; EC 2.5.1.61): CCUR_RS06150 (WP_015778784.1, 313 aa)
- HemD, Uroporphyrinogen-III synthase (COG1587; EC 4.2.1.75): CCUR_RS06145 (WP_245526093.1, 618 aa)
- HemN, Coproporphyrinogen III oxidase, SAM-dependent (COG0635; EC 1.3.98.3): CCUR_RS00220 (WP_012802466.1, 443 aa), CCUR_RS03815 (WP_012803162.1, 368 aa), CCUR_RS05710 (WP_015778701.1, 435 aa)
- FldA, Protoporphyrinogen IX dehydrogenase (menaquionone) (COG0716; EC 1.3.5.3): CCUR_RS05435 (WP_012803473.1, 140 aa), CCUR_RS05670 (WP_015778693.1, 169 aa)
- HemH, Protoheme ferro-lyase (ferrochelatase) (COG0276; EC 4.99.1.1): CCUR_RS03155 (WP_012803041.1, 392 aa)
- CysG2, Siroheme synthase (precorrin-2 oxidase/ferrochelatase domain) (COG1648; EC 1.3.1.76): CCUR_RS07315 (WP_015778786.1, 255 aa)
Not found in this genome: HemE (COG0407), HemF (COG0408), HemY (COG1232), HemJ (COG1981)
